Organism: Gopherus evgoodei. Proteins placed by automatic annotation (unreviewed entries).

Member: N-acetylglucosaminylphosphatidylinositol deacetylase (EC 3.5.1.89). Genes: PIGL (A0A8C4WA23)
  a 6-(N-acetyl-alpha-D-glucosaminyl)-1-(1,2-diacyl-sn-glycero-3-phospho)-1D-myo-inositol + H2O = a 6-(alpha-D-glucosaminyl)-1-(1,2-diacyl-sn-glycero-3-phospho)-1D-myo-inositol + acetate [RHEA:11660]
Member: phosphatidylinositol N-acetylglucosaminyltransferase (EC 2.4.1.198). Genes: PIGA (A0A8C4VBQ0)
  a 1,2-diacyl-sn-glycero-3-phospho-(1D-myo-inositol) + UDP-N-acetyl-alpha-D-glucosamine = a 6-(N-acetyl-alpha-D-glucosaminyl)-1-(1,2-diacyl-sn-glycero-3-phospho)-1D-myo-inositol + UDP + H(+) [RHEA:14789]
Other members. Genes: PIGN (A0A8C4VKL7), PIGG (A0A8C4VMK7), PIGP (A0A8C4VSI7), PIGM (A0A8C4VZH2), PIGO (A0A8C4WGI6), PIGS (A0A8C4WI38), PIGU (A0A8C4WI96), PIGW (A0A8C4WTR2), PIGF (A0A8C4Y0F5), PIGK (A0A8C4Y8X1), PIGH (A0A8C4YF20), PIGX (A0A8C4YRJ1), PIGV (A0A8C5F3B1)

Pathway: glycosylphosphatidylinositol-anchor biosynthesis (glycolipid biosynthesis) in Gopherus evgoodei.
